Protein biosynthesis > translation initiation > Pre-Initiation Complex (PIC) module > eIF2 Met-tRNA binding factor activity > eIF2-GDP recycling complex (eIF2B) > component eIF2B-alpha
Lonicera japonica, MapMan bin assignment (PLAZA 5.0)

Identifier: 17.4.1.2.3.1
Parent bin: Protein biosynthesis > translation initiation > Pre-Initiation Complex (PIC) module > eIF2 Met-tRNA binding factor activity > eIF2-GDP recycling complex (eIF2B)

Genes assigned to this bin (1):
- Lj9A537G36
